# Staphylococcus aureus subsp. aureus ED133

Carbohydrate-active enzymes of this genome, by CAZy family (locus or protein name [GenBank protein]).
Taxonomy ID: 685039
Lineage: cellular organisms; Bacteria; Bacillati; Bacillota; Bacilli; Caryophanales; Staphylococcaceae; Staphylococcus; Staphylococcus aureus
Glycoside Hydrolases (GH) in 13 proteins; GlycosylTransferases (GT) in 20 proteins; Polysaccharide Lyases (PL) in 1 proteins; Carbohydrate Esterases (CE) in 1 proteins; Carbohydrate-Binding Modules (CBM) in 2 proteins

GH1
  SAOV_0207 [ADI96745.1]
  SAOV_2236c [ADI98677.1]
GH13
  SAOV_1509 (MalA) [ADI98013.1]
  SAOV_0493 [ADI97026.1]
GH32
  SAOV_2078c [ADI98538.1]
GH73
  SAOV_1759 [ADI98263.1]
  SAOV_2346c [ADI98787.1]
  SAOV_2693 [ADI99131.1]
  SAOV_0999c [ADI97512.1]
GH170
  SAOV_0135 [ADI96675.1]
GHnc
  SAOV_2137c [ADI98592.1]
  SAOV_0331 [ADI96868.1]
  SAOV_1115 [ADI97628.1]
GT2
  SAOV_2608c [ADI99047.1]
  SAOV_0738 [ADI99192.1]
  SAOV_2718 [ADI99155.1]
  SAOV_0675 [ADI97193.1]
GT4
  SAOV_0599 [ADI97117.1]
  SAOV_2699c [ADI99137.1]
  SAOV_1466 [ADI97971.1]
  SAOV_0107 [ADI96647.1]
  SAOV_0078 [ADI96619.1]
  SAOV_0600c [ADI97118.1]
  SAOV_0981 (short fragment) [ADI97494.1]
GT8
  SAOV_2698c [ADI99136.1]
GT26
  SAOV_0671 (TagA) [ADI97189.1]
GT28
  SAOV_0962c [ADI97477.1]
  SAOV_1427c [ADI97934.1]
GT51
  SAOV_1458 (Pbp2) [ADI97963.1]
  SAOV_1900 [ADI98363.1]
  SAOV_1716 [ADI98220.1]
GT119
  SAOV_1055 [ADI97568.1]
  SAOV_2125 [ADI98580.1]
PL8
  SAOV_2247 [ADI98688.1]
CE9
  SAOV_0735 [ADI97253.1]
CBM50+CBM50
  SAOV_0699c [ADI97217.1]
CBM50+CBM50+CBM50
  SAOV_0482 [ADI97016.1]